beta-Alanine metabolism - Shinella sumterensis
KEGG pathway ssum00410
Organism: Shinella sumterensis (Prokaryotes > Bacteria > Alphaproteobacteria > Shinella)
Projected from a reference pathway through KEGG orthologs, so not all of it need apply to this organism.
Class: Metabolism > Metabolism of other amino acids

Pyrimidine degradation, uracil => beta-alanine, thymine => 3-aminoisobutanoate (module M00046, complete in this genome):
(1) Uracil <=> 5,6-Dihydrouracil. 5,6-Dihydrouracil + NAD+ <=> Uracil + NADH + H+ (R00977, EC 1.3.1.1). Catalysed by dihydropyrimidine dehydrogenase (NAD+) subunit PreT: Q9314_15625; dihydropyrimidine dehydrogenase (NAD+) subunit PreA: preA (Q9314_15620).
(2) 5,6-Dihydrouracil <=> 3-Ureidopropionate. 5,6-Dihydrouracil + H2O <=> 3-Ureidopropionate (R02269, EC 3.5.2.2). Catalysed by dihydropyrimidinase: hydA (Q9314_15590).
(3) 3-Ureidopropionate <=> beta-Alanine. 3-Ureidopropionate + H2O <=> beta-Alanine + CO2 + Ammonia (R00905, EC 3.5.1.6). Catalysed by beta-ureidopropionase / N-carbamoyl-L-amino-acid hydrolase: Q9314_15600, Q9314_17100, Q9314_24065.
(4) New starting compound: Thymine => (R)-5,6-Dihydrothymine. (R)-5,6-Dihydrothymine + NAD+ <=> Thymine + NADH + H+ (R11026, EC 1.3.1.1). Catalysed by dihydropyrimidine dehydrogenase (NAD+) subunit PreT: Q9314_15625; dihydropyrimidine dehydrogenase (NAD+) subunit PreA: preA.
(5) (R)-5,6-Dihydrothymine => (R)-3-Ureidoisobutyrate. (R)-5,6-Dihydrothymine + H2O <=> (R)-3-Ureidoisobutyrate (R03055, EC 3.5.2.2). Catalysed by dihydropyrimidinase: hydA.
(6) (R)-3-Ureidoisobutyrate => (R)-3-Amino-2-methylpropanoate. (R)-3-Ureidoisobutyrate + H2O <=> (R)-3-Amino-2-methylpropanoate + CO2 + Ammonia (R04666, EC 3.5.1.6). Catalysed by beta-ureidopropionase / N-carbamoyl-L-amino-acid hydrolase: Q9314_15600, Q9314_17100, Q9314_24065.

Further reactions:
Propenoyl-CoA <=> 3-Hydroxypropionyl-CoA. 3-Hydroxypropionyl-CoA <=> Propenoyl-CoA + H2O (R03045, EC 4.2.1.17). Catalysed by enoyl-CoA hydratase: Q9314_09390; 3-hydroxyacyl-CoA dehydrogenase / enoyl-CoA hydratase / 3-hydroxybutyryl-CoA epimerase: Q9314_08520.
3-Oxopropanoate => Acetyl-CoA. 3-Oxopropanoate + CoA + NAD+ <=> Acetyl-CoA + CO2 + NADH + H+ (R00705, EC 1.2.1.18, 1.2.1.27). Catalysed by malonate-semialdehyde dehydrogenase (acetylating) / methylmalonate-semialdehyde dehydrogenase: Q9314_07430.
3-Oxopropanoate => Acetyl-CoA. 3-Oxopropanoate + CoA + NADP+ <=> Acetyl-CoA + CO2 + NADPH + H+ (R00706, EC 1.2.1.18). Catalysed by malonate-semialdehyde dehydrogenase (acetylating) / methylmalonate-semialdehyde dehydrogenase: Q9314_07430.
3-Oxopropanoate <=> beta-Alanine. L-Alanine + 3-Oxopropanoate <=> Pyruvate + beta-Alanine (R00907, EC 2.6.1.18). Catalysed by beta-alanine--pyruvate transaminase: Q9314_07145, Q9314_16140.
beta-Alanine <=> 3-Oxopropanoate. beta-Alanine + 2-Oxoglutarate <=> 3-Oxopropanoate + L-Glutamate (R00908, EC 2.6.1.19). Catalysed by 4-aminobutyrate aminotransferase: Q9314_18970, Q9314_09010; 4-aminobutyrate aminotransferase / (S)-3-amino-2-methylpropionate transaminase / 5-aminovalerate transaminase: gabT (Q9314_23490).
beta-Alanine => Pantothenate. ATP + (R)-Pantoate + beta-Alanine <=> AMP + Diphosphate + Pantothenate (R02473, EC 6.3.2.1). Catalysed by pantoate--beta-alanine ligase: panC (Q9314_17480).
3-Aminopropanal => beta-Alanine. 3-Aminopropanal + NAD+ + H2O <=> beta-Alanine + NADH + H+ (R00904, EC 1.2.1.3). Catalysed by aldehyde dehydrogenase (NAD+): Q9314_19020, Q9314_19125, Q9314_20685, Q9314_23440, Q9314_25460, Q9314_25640, Q9314_27155.
4-Aminobutyraldehyde => 4-Aminobutanoate. 4-Aminobutyraldehyde + NAD+ + H2O <=> 4-Aminobutanoate + NADH + H+ (R02549, EC 1.2.1.19, 1.2.1.3). Catalysed by aldehyde dehydrogenase (NAD+): Q9314_19020, Q9314_19125, Q9314_20685, Q9314_23440, Q9314_25460, Q9314_25640, Q9314_27155; aminobutyraldehyde dehydrogenase: Q9314_16985.

Modules complete in this genome:
Pyrimidine degradation, uracil => beta-alanine, thymine => 3-aminoisobutanoate (M00046)
